L3MBTL3: predicted functional interactions
Reactome functional interaction network. Organism: Homo sapiens.

L3MBTL3 has a predicted functional interaction (classifier score) with BANP (0.91), CASZ1 (0.92), E2F6 (0.93), ELF2 (0.91), FEV (0.91), FOXK2 (0.92), KDM1A (0.93), L3MBTL4 (0.93), MBTD1 (0.89), PHF21A (0.94), RBPJ (0.94), RCOR1 (0.88), RCOR2 (0.90), RCOR3 (0.97), SAMD1 (0.92), SCMH1 (0.92), SCML1 (0.92), SFMBT1 (0.98), SOX2 (0.91), SUFU (0.88), TEAD1 (0.91), TLE3 (0.90), ZFP1 (0.89), ZMYM2 (0.94), ZNF516 (0.92).